superpathway of allantoin degradation in yeast in Penicillium oxalicum
Subsystem of Poxalicum (Penicillium-GEMs), a genome-scale metabolic model of Penicillium oxalicum. It holds 4 reactions and 4 genes.
The model file names no subsystems; reactions are grouped by the subsystem or pathway that their identifiers have in BiGG, VMH, KEGG or MetaCyc, so a group may be only a fragment of its pathway.

1. no name ENZRXN-14398 (UREIDOGLYCOLATE-LYASE-RXN)
   S-ureidoglycolate → glyoxylate + urea (UREA_CCO-CYTOSOL)
   Genes: 4215

2. no name ENZRXN3O-319 (UREA-CARBOXYLASE-RXN)
   H2O + urea (UREA_CCO-CYTOSOL) + ATP (ATP_CCO-CYTOSOL) + CO2 → ADP (ADP_CCO-CYTOSOL) + 2 H+ (PROTON_CCO-CYTOSOL) + phosphate (Pi_CCO-CYTOSOL) + urea-1-carboxylate
   Genes: 3635

3. no name ENZRXN3O-933 (ALLOPHANATE-HYDROLASE-RXN)
   urea-1-carboxylate + H2O + 3 H+ (PROTON_CCO-CYTOSOL) → 2 CO2 + 2 ammonium (AMMONIUM_CCO-CYTOSOL)
   Genes: 4395

4. no name ENZRXN-1427 (ALLANTOINASE-RXN)
   (S)-(+)-allantoin + H2O → H+ (PROTON_CCO-CYTOSOL) + allantoate (ALLANTOATE_CCO-CYTOSOL)
   Genes: 4925

Genes: 4215, 4395, 4925, 3635